MapMan bin: RNA processing > pre-mRNA splicing > spliceosome assembly and disassembly > RNA helicase activities > RNA helicase (Brr2)
Species: Lactuca sativa
Database: MapMan bin assignment (PLAZA 5.0)
Identifier: 16.2.7.1.4
Parent bin: RNA processing > pre-mRNA splicing > spliceosome assembly and disassembly > RNA helicase activities

Genes assigned to this bin (5):
Lsat_1_v5_gn_0_41240, Lsat_1_v5_gn_5_22540, Lsat_1_v5_gn_4_157361, Lsat_1_v5_gn_3_7501, Lsat_1_v5_gn_3_7441
